Organism: Jatropha curcas. Proteins placed by automatic annotation (unreviewed entries).

Sub-pathway: glutathione from L-cysteine and L-glutamate
Step 1 of 2: glutamate--cysteine ligase (EC 6.3.2.2). Genes: JCGZ_20595 (A0A067K0V9)
  L-cysteine + L-glutamate + ATP = gamma-L-glutamyl-L-cysteine + ADP + phosphate + H(+) [RHEA:13285]
Step 2 of 2: glutathione synthase (EC 6.3.2.3). Genes: JCGZ_23390 (A0A067JI46)
  gamma-L-glutamyl-L-cysteine + glycine + ATP = glutathione + ADP + phosphate + H(+) [RHEA:13557]

Pathway: glutathione biosynthesis (sulfur metabolism) in Jatropha curcas.
